Flp/Tad pili in Keratinibaculum paraultunense KD-1

Genome GCF_016767175.1 (Tissierellia); 7 of 12 orthologous groups present.

- CpaB, Flp/Tad pilus assembly protein CpaB/RcpC (COG3745): JL105_RS01955 (WP_132025254.1, 255 aa)
- CpaE, Flp/Tad pilus assembly ATPase CpaE/TadZ, contains N-terminal REC/TadZ_N domain (COG4963): JL105_RS01960 (WP_132025252.1, 395 aa)
- CpaF, Flp/Tad pilus assembly ATPase CpaF/TadA (COG4962): JL105_RS01965 (WP_132025250.1, 451 aa)
- Flp, Flp/Tad pilus pilin protein Flp (COG3847): JL105_RS01930 (WP_202690565.1, 53 aa)
- TadB, Flp/Tad pilus assembly platform protein TadB (COG4965): JL105_RS01970 (WP_202690566.1, 306 aa), JL105_RS01975 (WP_202690567.1, 305 aa)
- TadD, Flp/Tad pilus assembly pilotin TadD, contains TPR repeats (COG5010): JL105_RS03375 (WP_132029739.1, 375 aa)
- TadE, Flp/Tad pilus assembly protein TadE/TadG (TadG includes C-terminal von Willebrand factor A (vWFA) domain) (COG4961): JL105_RS01940 (WP_158279959.1, 170 aa), JL105_RS01950 (WP_132025256.1, 152 aa)
Not found in this genome: CpaA (COG4960), CpaC (COG4964), RcpB (COG6008), TadC (COG2064), TadF (COG6007)
